# Lipoic acid metabolism - Paenibacillus marchantiae
KEGG pathway pmah00785
Organism: Paenibacillus marchantiae (Prokaryotes > Bacteria > Bacilli > Paenibacillus)
Genes are placed on KEGG's reference pathway by orthology. The organism may not use every step.
Class: Metabolism > Metabolism of cofactors and vitamins

[Pyruvate oxidation, pyruvate => acetyl-CoA (module M00307, complete in this genome)]
1. Pyruvate + Thiamin diphosphate => 2-(alpha-Hydroxyethyl)thiamine diphosphate. Pyruvate + Thiamin diphosphate <=> 2-(alpha-Hydroxyethyl)thiamine diphosphate + CO2 (R00014, EC 1.2.4.1). Catalysed by pyruvate dehydrogenase E1 component subunit alpha: pdhA (PTQ21_24155); pyruvate dehydrogenase E1 component subunit beta: PTQ21_24150.
2. 2-(alpha-Hydroxyethyl)thiamine diphosphate + Enzyme N6-(lipoyl)lysine <=> [Dihydrolipoyllysine-residue acetyltransferase] S-acetyldihydrolipoyllysine + Thiamin diphosphate (R03270, EC 1.2.4.1). Catalysed by pyruvate dehydrogenase E1 component subunit alpha: pdhA; pyruvate dehydrogenase E1 component subunit beta: PTQ21_24150.
3. [Dihydrolipoyllysine-residue acetyltransferase] S-acetyldihydrolipoyllysine => Acetyl-CoA + Enzyme N6-(dihydrolipoyl)lysine. Acetyl-CoA + Enzyme N6-(dihydrolipoyl)lysine <=> CoA + [Dihydrolipoyllysine-residue acetyltransferase] S-acetyldihydrolipoyllysine (R02569, EC 2.3.1.12). Catalysed by pyruvate dehydrogenase E2 component (dihydrolipoyllysine-residue acetyltransferase): PTQ21_24145.
* Alternative to steps 1-3: Pyruvate => Acetyl-CoA. Pyruvate + CoA + NAD+ <=> Acetyl-CoA + CO2 + NADH + H+ (R00209, EC 1.2.1.104). Catalysed by pyruvate dehydrogenase E1 component subunit alpha: pdhA; pyruvate dehydrogenase E1 component subunit beta: PTQ21_24150; dihydrolipoyl dehydrogenase: lpdA (PTQ21_24140), lpdA (PTQ21_25925), lpdA (PTQ21_09150); pyruvate dehydrogenase E2 component (dihydrolipoyllysine-residue acetyltransferase): PTQ21_24145.
4. Enzyme N6-(dihydrolipoyl)lysine <=> Enzyme N6-(lipoyl)lysine. Enzyme N6-(dihydrolipoyl)lysine + NAD+ <=> Enzyme N6-(lipoyl)lysine + NADH + H+ (R07618, EC 1.8.1.4). Catalysed by dihydrolipoyl dehydrogenase: lpdA.

[Lipoic acid biosynthesis, plants and bacteria, octanoyl-ACP => dihydrolipoyl-E2/H (module M00881, complete in this genome)]
1. Octanoyl-[acp] => [Lipoyl-carrier protein E2]-N6-octanoyl-L-lysine. Octanoyl-[acp] + Lipoyl-carrier protein E2 <=> [Lipoyl-carrier protein E2]-N6-octanoyl-L-lysine + Acyl-carrier protein (R12427, EC 2.3.1.181). Catalysed by lipoyl(octanoyl) transferase: lipB (PTQ21_25905).
2. [Lipoyl-carrier protein E2]-N6-octanoyl-L-lysine => Enzyme N6-(dihydrolipoyl)lysine. [Lipoyl-carrier protein E2]-N6-octanoyl-L-lysine + [Fe-S] cluster scaffold protein carrying a [4Fe-4S]2+ cluster + 2 S-Adenosyl-L-methionine + 2 Reduced [2Fe-2S] ferredoxin + 8 H+ <=> Enzyme N6-(dihydrolipoyl)lysine + [Fe-S] cluster scaffold protein + 2 Hydrogen sulfide + 4 Fe2+ + 2 L-Methionine + 2 5'-Deoxyadenosine + 2 Oxidized [2Fe-2S] ferredoxin (R12423, EC 2.8.1.8). Catalysed by lipoyl synthase: lipA (PTQ21_00150).
3. From the substrate of step 1: Octanoyl-[acp] => [Glycine cleavage system H]-N6-octanoyl-L-lysine. Octanoyl-[acp] + Glycine cleavage system H <=> [Glycine cleavage system H]-N6-octanoyl-L-lysine + Acyl-carrier protein (R12428, EC 2.3.1.181). Catalysed by lipoyl(octanoyl) transferase: lipB.
4. [Glycine cleavage system H]-N6-octanoyl-L-lysine => Dihydrolipoylprotein. [Glycine cleavage system H]-N6-octanoyl-L-lysine + [Fe-S] cluster scaffold protein carrying a [4Fe-4S]2+ cluster + 2 S-Adenosyl-L-methionine + 2 Reduced [2Fe-2S] ferredoxin + 8 H+ <=> Dihydrolipoylprotein + [Fe-S] cluster scaffold protein + 2 Hydrogen sulfide + 4 Fe2+ + 2 L-Methionine + 2 5'-Deoxyadenosine + 2 Oxidized [2Fe-2S] ferredoxin (R12424, EC 2.8.1.8). Catalysed by lipoyl synthase: lipA.

[Glycine cleavage system (module M00621, complete in this genome)]
1. Glycine + Lipoylprotein <=> [Protein]-S8-aminomethyldihydrolipoyllysine + CO2 (R03425, EC 1.4.4.2). Catalysed by glycine cleavage system P protein (glycine dehydrogenase) subunit 1: gcvPA (PTQ21_29790), gcvPA (PTQ21_03380); glycine cleavage system P protein (glycine dehydrogenase) subunit 2: gcvPB (PTQ21_29795), gcvPB (PTQ21_03385).
2. [Protein]-S8-aminomethyldihydrolipoyllysine + Tetrahydrofolate <=> Dihydrolipoylprotein + 5,10-Methylenetetrahydrofolate + Ammonia (R04125, EC 2.1.2.10). Catalysed by glycine cleavage system T protein (aminomethyltransferase): gcvT (PTQ21_29785).
3. Dihydrolipoylprotein <=> Lipoylprotein. Dihydrolipoylprotein + NAD+ <=> Lipoylprotein + NADH + H+ (R03815, EC 1.8.1.4). Catalysed by dihydrolipoyl dehydrogenase: lpdA.
4. From the substrate of step 2: Glycine + Tetrahydrofolate => Ammonia + 5,10-Methylenetetrahydrofolate. Glycine + Tetrahydrofolate + NAD+ <=> 5,10-Methylenetetrahydrofolate + Ammonia + CO2 + NADH + H+ (R01221, EC 1.4.1.27). Catalysed by glycine cleavage system P protein (glycine dehydrogenase) subunit 1: gcvPA; glycine cleavage system P protein (glycine dehydrogenase) subunit 2: gcvPB; dihydrolipoyl dehydrogenase: lpdA; glycine cleavage system T protein (aminomethyltransferase): gcvT; glycine cleavage system H protein: gcvH (PTQ21_29780).

[Further reactions]
* Dihydrolipoylprotein => Enzyme N6-(dihydrolipoyl)lysine. Dihydrolipoylprotein + Lipoyl-carrier protein E2 <=> Glycine cleavage system H + Enzyme N6-(dihydrolipoyl)lysine (R12432, EC 2.3.1.204). Catalysed by lipoyl-[GcvH]:protein N-lipoyltransferase: PTQ21_08460.
* Links Enzyme N6-(dihydrolipoyl)lysine + 2-Methylpropanoyl-CoA and [Dihydrolipoyllysine-residue (2-methylpropanoyl)transferase] S-(2-methylpropanoyl)dihydrolipoyllysine. 2-Methylpropanoyl-CoA + Enzyme N6-(dihydrolipoyl)lysine <=> CoA + [Dihydrolipoyllysine-residue (2-methylpropanoyl)transferase] S-(2-methylpropanoyl)dihydrolipoyllysine (R02662, EC 2.3.1.168). Catalysed by 2-oxoisovalerate dehydrogenase E2 component (dihydrolipoyl transacylase): PTQ21_25910.
* Links Enzyme N6-(dihydrolipoyl)lysine + (S)-2-Methylbutanoyl-CoA and [Dihydrolipoyllysine-residue (2-methylpropanoyl)transferase] S-(2-methylbutanoyl)dihydrolipoyllysine. (S)-2-Methylbutanoyl-CoA + Enzyme N6-(dihydrolipoyl)lysine <=> CoA + [Dihydrolipoyllysine-residue (2-methylpropanoyl)transferase] S-(2-methylbutanoyl)dihydrolipoyllysine (R03174, EC 2.3.1.168). Catalysed by 2-oxoisovalerate dehydrogenase E2 component (dihydrolipoyl transacylase): PTQ21_25910.
* Links Enzyme N6-(dihydrolipoyl)lysine + 3-Methylbutanoyl-CoA and [Dihydrolipoyllysine-residue (2-methylpropanoyl)transferase] S-(3-methylbutanoyl)dihydrolipoyllysine. 3-Methylbutanoyl-CoA + Enzyme N6-(dihydrolipoyl)lysine <=> CoA + [Dihydrolipoyllysine-residue (2-methylpropanoyl)transferase] S-(3-methylbutanoyl)dihydrolipoyllysine (R04097, EC 2.3.1.168). Catalysed by 2-oxoisovalerate dehydrogenase E2 component (dihydrolipoyl transacylase): PTQ21_25910.
* 2-Oxoglutarate + Thiamin diphosphate => 3-Carboxy-1-hydroxypropyl-ThPP. 2-Oxoglutarate + Thiamin diphosphate <=> 3-Carboxy-1-hydroxypropyl-ThPP + CO2 (R00621, EC 1.2.4.2). Catalysed by 2-oxoglutarate dehydrogenase E1 component: PTQ21_13980.
* 3-Carboxy-1-hydroxypropyl-ThPP + Enzyme N6-(lipoyl)lysine <=> [Dihydrolipoyllysine-residue succinyltransferase] S-succinyldihydrolipoyllysine + Thiamin diphosphate (R03316, EC 1.2.4.2). Catalysed by 2-oxoglutarate dehydrogenase E1 component: PTQ21_13980.
* Links Thiamin diphosphate + 3-Methyl-2-oxobutanoic acid and 2-Methyl-1-hydroxypropyl-ThPP. 3-Methyl-2-oxobutanoic acid + Thiamin diphosphate <=> 2-Methyl-1-hydroxypropyl-ThPP + CO2 (R07599, EC 1.2.4.4). Catalysed by 2-oxoisovalerate dehydrogenase E1 component subunit alpha: PTQ21_25920; 2-oxoisovalerate dehydrogenase E1 component subunit beta: PTQ21_25915.
* Links 2-Methyl-1-hydroxypropyl-ThPP + Enzyme N6-(lipoyl)lysine and Thiamin diphosphate + [Dihydrolipoyllysine-residue (2-methylpropanoyl)transferase] S-(2-methylpropanoyl)dihydrolipoyllysine. 2-Methyl-1-hydroxypropyl-ThPP + Enzyme N6-(lipoyl)lysine <=> [Dihydrolipoyllysine-residue (2-methylpropanoyl)transferase] S-(2-methylpropanoyl)dihydrolipoyllysine + Thiamin diphosphate (R07600, EC 1.2.4.4). Catalysed by 2-oxoisovalerate dehydrogenase E1 component subunit alpha: PTQ21_25920; 2-oxoisovalerate dehydrogenase E1 component subunit beta: PTQ21_25915.
* Links Thiamin diphosphate + 4-Methyl-2-oxopentanoate and 3-Methyl-1-hydroxybutyl-ThPP. 4-Methyl-2-oxopentanoate + Thiamin diphosphate <=> 3-Methyl-1-hydroxybutyl-ThPP + CO2 (R07601, EC 1.2.4.4). Catalysed by 2-oxoisovalerate dehydrogenase E1 component subunit alpha: PTQ21_25920; 2-oxoisovalerate dehydrogenase E1 component subunit beta: PTQ21_25915.
* Links 3-Methyl-1-hydroxybutyl-ThPP + Enzyme N6-(lipoyl)lysine and Thiamin diphosphate + [Dihydrolipoyllysine-residue (2-methylpropanoyl)transferase] S-(3-methylbutanoyl)dihydrolipoyllysine. 3-Methyl-1-hydroxybutyl-ThPP + Enzyme N6-(lipoyl)lysine <=> [Dihydrolipoyllysine-residue (2-methylpropanoyl)transferase] S-(3-methylbutanoyl)dihydrolipoyllysine + Thiamin diphosphate (R07602, EC 1.2.4.4). Catalysed by 2-oxoisovalerate dehydrogenase E1 component subunit alpha: PTQ21_25920; 2-oxoisovalerate dehydrogenase E1 component subunit beta: PTQ21_25915.
* Links Thiamin diphosphate + (S)-3-Methyl-2-oxopentanoic acid and 2-Methyl-1-hydroxybutyl-ThPP. (S)-3-Methyl-2-oxopentanoic acid + Thiamin diphosphate <=> 2-Methyl-1-hydroxybutyl-ThPP + CO2 (R07603, EC 1.2.4.4). Catalysed by 2-oxoisovalerate dehydrogenase E1 component subunit alpha: PTQ21_25920; 2-oxoisovalerate dehydrogenase E1 component subunit beta: PTQ21_25915.
* Links 2-Methyl-1-hydroxybutyl-ThPP + Enzyme N6-(lipoyl)lysine and Thiamin diphosphate + [Dihydrolipoyllysine-residue (2-methylpropanoyl)transferase] S-(2-methylbutanoyl)dihydrolipoyllysine. 2-Methyl-1-hydroxybutyl-ThPP + Enzyme N6-(lipoyl)lysine <=> [Dihydrolipoyllysine-residue (2-methylpropanoyl)transferase] S-(2-methylbutanoyl)dihydrolipoyllysine + Thiamin diphosphate (R07604, EC 1.2.4.4). Catalysed by 2-oxoisovalerate dehydrogenase E1 component subunit alpha: PTQ21_25920; 2-oxoisovalerate dehydrogenase E1 component subunit beta: PTQ21_25915.
* [Dihydrolipoyllysine-residue succinyltransferase] S-glutaryldihydrolipoyllysine => Enzyme N6-(dihydrolipoyl)lysine + Glutaryl-CoA. Glutaryl-CoA + Enzyme N6-(dihydrolipoyl)lysine <=> CoA + [Dihydrolipoyllysine-residue succinyltransferase] S-glutaryldihydrolipoyllysine (R02571, EC 2.3.1.61). Catalysed by 2-oxoglutarate dehydrogenase E2 component (dihydrolipoamide succinyltransferase): odhB (PTQ21_13985).
* [Dihydrolipoyllysine-residue succinyltransferase] S-succinyldihydrolipoyllysine => Succinyl-CoA + Enzyme N6-(dihydrolipoyl)lysine. Succinyl-CoA + Enzyme N6-(dihydrolipoyl)lysine <=> CoA + [Dihydrolipoyllysine-residue succinyltransferase] S-succinyldihydrolipoyllysine (R02570, EC 2.3.1.61). Catalysed by 2-oxoglutarate dehydrogenase E2 component (dihydrolipoamide succinyltransferase): odhB.
* (R)-Lipoate => Lipoyl-AMP. ATP + (R)-Lipoate <=> Diphosphate + Lipoyl-AMP (R07770, EC 6.3.1.20). Catalysed by lipoate---protein ligase: PTQ21_12595.
* Octanoic acid => [Lipoyl-carrier protein E2]-N6-octanoyl-L-lysine. ATP + Octanoic acid + Lipoyl-carrier protein E2 <=> [Lipoyl-carrier protein E2]-N6-octanoyl-L-lysine + AMP + Diphosphate (R12429, EC 6.3.1.20). Catalysed by lipoate---protein ligase: PTQ21_12595.
* (R)-Lipoate => Lipoylprotein. ATP + (R)-Lipoate + Glycine cleavage system H <=> Lipoylprotein + AMP + Diphosphate (R12433, EC 6.3.1.20). Catalysed by lipoate---protein ligase: PTQ21_12595.
* Dihydrolipoate => Dihydrolipoyl-AMP. ATP + Dihydrolipoate <=> Dihydrolipoyl-AMP + Diphosphate (R12434). Catalysed by lipoate---protein ligase: PTQ21_12595.
* (R)-Lipoate => Enzyme N6-(lipoyl)lysine. ATP + (R)-Lipoate + Lipoyl-carrier protein E2 <=> Enzyme N6-(lipoyl)lysine + AMP + Diphosphate (R12449, EC 6.3.1.20). Catalysed by lipoate---protein ligase: PTQ21_12595.

[Modules complete in this genome]
* Glycine cleavage system (M00621)
* Pyruvate oxidation, pyruvate => acetyl-CoA (M00307)
* Lipoic acid biosynthesis, plants and bacteria, octanoyl-ACP => dihydrolipoyl-E2/H (M00881)
